A KEGG organism pathway
Organism: Methylococcus capsulatus (Prokaryotes > Bacteria > other Gammaproteobacteria > Methylococcus)
Derived from the reference map by orthology, which does not show that the pathway is active here.

## Reaction sequence 1 (genes listed for only part of it)
(1) D-Ribulose 1,5-bisphosphate => 2-Phosphoglycolate + 3-Phospho-D-glycerate. D-Ribulose 1,5-bisphosphate + Oxygen <=> 3-Phospho-D-glycerate + 2-Phosphoglycolate (R03140, EC 4.1.1.39). Catalysed by ribulose-bisphosphate carboxylase large chain: cbbL (MCA2743); ribulose-bisphosphate carboxylase small chain: cbbS (MCA2744).
(2) 2-Phosphoglycolate => Glycolate. 2-Phosphoglycolate + H2O <=> Glycolate + Orthophosphate (R01334, EC 3.1.3.18). Catalysed by phosphoglycolate phosphatase: cbbZ (MCA2583).
(3) Glycolate + Oxygen <=> Glyoxylate + Hydrogen peroxide (R00475, EC 1.1.3.15). Catalysed by glycolate dehydrogenase FAD-linked subunit: glcD (MCA1501); glycolate dehydrogenase FAD-binding subunit: glcE (MCA1500); glycolate dehydrogenase iron-sulfur subunit: MCA1499, MCA1748.
(4) Hydrogen peroxide => Oxygen. Reaction R00009. No gene is listed for this step.
(5) From the product of step 3: Glyoxylate + L-Glutamate => 2-Oxoglutarate + Glycine. Glycine + 2-Oxoglutarate <=> Glyoxylate + L-Glutamate (R00372, EC 2.6.1.44). Catalysed by alanine-glyoxylate transaminase / serine-glyoxylate transaminase / serine-pyruvate transaminase: sgaA (MCA1406).
- Alternative to step 5: Glyoxylate => Glycine. L-Alanine + Glyoxylate <=> Pyruvate + Glycine (R00369, EC 2.6.1.44). Catalysed by alanine-glyoxylate transaminase / serine-glyoxylate transaminase / serine-pyruvate transaminase: sgaA.
(6) Glycine => L-Serine. 5,10-Methylenetetrahydrofolate + Glycine + H2O <=> Tetrahydrofolate + L-Serine (R00945, EC 2.1.2.1). Catalysed by glycine hydroxymethyltransferase: glyA (MCA1660).
(7) L-Serine + Glyoxylate <=> Hydroxypyruvate + Glycine (R00588, EC 2.6.1.45). Catalysed by alanine-glyoxylate transaminase / serine-glyoxylate transaminase / serine-pyruvate transaminase: sgaA.
(8) Hydroxypyruvate => D-Glycerate. Reaction R01388 or R01392. No gene is listed for this step.
(9) D-Glycerate => 3-Phospho-D-glycerate. ATP + D-Glycerate <=> ADP + 3-Phospho-D-glycerate (R01514, EC 2.7.1.31). Catalysed by D-glycerate 3-kinase: MCA1408.
(10) From the product of step 7: Glycine => Ammonia. Glycine + Tetrahydrofolate + NAD+ <=> 5,10-Methylenetetrahydrofolate + Ammonia + CO2 + NADH + H+ (R01221, EC 1.4.1.27). Catalysed by glycine cleavage system P protein (glycine dehydrogenase) subunit 1: MCA0349; glycine cleavage system P protein (glycine dehydrogenase) subunit 2: MCA0348; dihydrolipoyl dehydrogenase: lpdA (MCA3002); glycine cleavage system T protein (aminomethyltransferase): gcvT (MCA0350); glycine cleavage system H protein: gcvH (MCA0051).

## Reaction sequence 2 (genes listed for only part of it)
(1) Acetyl-CoA + Oxaloacetate <=> Citrate. Citrate + CoA <=> Acetyl-CoA + H2O + Oxaloacetate (R00351, EC 2.3.3.1). Catalysed by citrate synthase: gltA (MCA0847).
(2) Citrate <=> cis-Aconitate. Citrate <=> cis-Aconitate + H2O (R01325, EC 4.2.1.3). Catalysed by aconitate hydratase 2 / 2-methylisocitrate dehydratase: MCA2485.
(3) cis-Aconitate <=> Isocitrate. Isocitrate <=> cis-Aconitate + H2O (R01900, EC 4.2.1.3). Catalysed by aconitate hydratase 2 / 2-methylisocitrate dehydratase: MCA2485.
(4) Isocitrate => Glyoxylate. Reaction R00479. No gene is listed for this step.
(5) Acetyl-CoA + Glyoxylate => (S)-Malate. L-Malyl-CoA <=> Acetyl-CoA + Glyoxylate (R00473, EC 4.1.3.24). Catalysed by malyl-CoA/(S)-citramalyl-CoA lyase: MCA1739. Then: L-Malyl-CoA + H2O <=> (S)-Malate + CoA (R10612). No gene is listed for this reaction.
(6) (S)-Malate <=> Oxaloacetate. (S)-Malate + NAD+ <=> Oxaloacetate + NADH + H+ (R00342, EC 1.1.1.37). Catalysed by malate dehydrogenase: mdh (MCA0610).

## Further reactions
- L-erythro-3-Methylmalyl-CoA => Propanoyl-CoA + Glyoxylate. Propanoyl-CoA + Glyoxylate <=> L-erythro-3-Methylmalyl-CoA (R00934, EC 4.1.3.24). Catalysed by malyl-CoA/(S)-citramalyl-CoA lyase: MCA1739.
- Formate <=> CO2. Formate + NAD+ <=> H+ + CO2 + NADH (R00519, EC 1.17.1.9). Catalysed by formate dehydrogenase major subunit: MCA1391, MCA2576, MCA1210; formate dehydrogenase iron-sulfur subunit: MCA1209, MCA1392; formate dehydrogenase subunit delta: MCA1389; formate dehydrogenase subunit gamma: MCA1393, MCA1208; formate dehydrogenase beta subunit: MCA2577.
- (S)-Malate => L-Malyl-CoA. ATP + (S)-Malate + CoA <=> ADP + Orthophosphate + L-Malyl-CoA (R01256, EC 6.2.1.9). Catalysed by malate-CoA ligase subunit alpha: sucD-2 (MCA1741); malate-CoA ligase subunit beta: sucC-2 (MCA1740).
- Glycolate => Glyoxylate. Glycolate + Acceptor <=> Glyoxylate + Reduced acceptor (R00476, EC 1.1.99.14). Catalysed by glycolate dehydrogenase FAD-linked subunit: glcD; glycolate dehydrogenase FAD-binding subunit: glcE; glycolate dehydrogenase iron-sulfur subunit: MCA1499, MCA1748.
- L-Glutamate => L-Glutamine. ATP + L-Glutamate + Ammonia <=> ADP + Orthophosphate + L-Glutamine (R00253, EC 6.3.1.2). Catalysed by glutamine synthetase: glnA (MCA1677).
- L-Glutamine + 2-Oxoglutarate => L-Glutamate. 2 L-Glutamate + 2 Oxidized ferredoxin <=> L-Glutamine + 2-Oxoglutarate + 2 Reduced ferredoxin + 2 H+ (R00021, EC 1.4.7.1). Catalysed by glutamate synthase (ferredoxin): gltB (MCA2039).
- Acetate => Acetyl-CoA. ATP + Acetate + CoA <=> AMP + Diphosphate + Acetyl-CoA (R00235, EC 6.2.1.1). Catalysed by acetyl-CoA synthetase: acs (MCA2043).
- 4-Hydroxy-2-oxoglutarate <=> Pyruvate + Glyoxylate (R00470, EC 4.1.3.42). Catalysed by 2-dehydro-3-deoxyphosphogluconate aldolase / (4S)-4-hydroxy-2-oxoglutarate aldolase: eda (MCA0038).

## Compounds on the reference map, across all species
Oxygen; CO2; Ammonia; Pyruvate; Acetyl-CoA; L-Glutamate; 2-Oxoglutarate; Hydrogen peroxide; Acetate; Oxaloacetate; Glycine; Succinate; Glyoxylate; Formate; L-Glutamine; L-Serine; Succinyl-CoA; Propanoyl-CoA; Glycerone phosphate; Butanoyl-CoA; (S)-Malate; Citrate; Glycolate; Hydroxypyruvate; 3-Phospho-D-glycerate; Oxalate; D-Glycerate; Glycolaldehyde; Isocitrate; Oxalyl-CoA; Acetoacetyl-CoA; cis-Aconitate; meso-Tartaric acid; 2-Phospho-D-glycerate; (S)-Methylmalonyl-CoA; Formyl-CoA; Crotonoyl-CoA; Pentanoyl-CoA; (R,R)-Tartaric acid; Dihydroxyfumarate; 2-Phosphoglycolate; 4-Hydroxy-2-oxoglutarate; 2-Hydroxy-3-oxopropanoate; D-Ribulose 1,5-bisphosphate; (R)-Methylmalonyl-CoA; Ethylene glycol; Mesaconate; 3-Ethylmalate; 3-Oxalomalate; 3-Propylmalate; Formyl phosphate; 2-Hydroxy-3-oxoadipate; 2-Hydroxy-3-oxosuccinate; trans-2,3-Epoxysuccinate; (R)-3-Hydroxybutanoyl-CoA; L-threo-3-Methylaspartate; L-Malyl-CoA; L-erythro-3-Methylmalyl-CoA; 2-Methylfumaryl-CoA; N-Formylderivatives; (2S)-Ethylmalonyl-CoA; (2S)-Methylsuccinyl-CoA; (2R)-Ethylmalonyl-CoA; D-Ribulose 1-phosphate

The pathway described above: Glyoxylate and dicarboxylate metabolism - Methylococcus capsulatus
KEGG pathway mca00630
Class: Metabolism > Carbohydrate metabolism

## Modules complete in this genome
- Glycine cleavage system (M00621)

## Related pathways
- Glycolysis / Gluconeogenesis; Citrate cycle (TCA cycle); Pentose phosphate pathway; Ascorbate and aldarate metabolism; Fatty acid degradation; Purine metabolism; Alanine, aspartate and glutamate metabolism; Glycine, serine and threonine metabolism; Pyruvate metabolism; Carbon fixation by Calvin cycle; Vitamin B6 metabolism; Nitrogen metabolism
